Clusters of the STRING functional association network
Organism: [Clostridium] scindens ATCC 35704
Each line gives the genes, then the name.

walR_7, kdpE_2, kdpD_2, phoR_4, mprA_1 -> Domain of unknown function (DUF4118), and Signal transduction response regulator, C-terminal effector
CreC, PhoP_5, EDS08344.1, EDS08345.1, yxlF_8, phoP_4, cssS_1 -> Quorum sensing
EDS06081.1, tlpA_2, YccM_3, zraS_2, sphR_2 -> Mixed, incl. Redoxin, and Transglutaminase-like
EDS08760.1, EDS08761.1, EDS08762.1, EDS08763.1, ResE_9, walR_10, EDS08766.1 -> Mixed, incl. ABC-2 family transporter protein, and HAMP domain
graS_2, graR_2, bceB_2, yxdL_4, EDS08476.1, cmk_4, yxdM, YxdL_3, EDS08480.1, graS_1, GraR_1, sleB_2, AxeA1, graR_3, graS_3, bceA_2, bceB_3, EDS07603.1, EDS07604.1 -> Mixed, incl. ABC transporter permease protein, BceB-type, and MacB, ATP-binding domain
graS_2, graR_2, bceB_2, yxdL_4, AxeA1, graR_3, graS_3, bceA_2, bceB_3, EDS07603.1, EDS07604.1 -> Mostly uncharacterized, incl. ABC transporter permease protein, BceB-type, and CAAX-box protein maturation
graR_3, graS_3, bceA_2, bceB_3, EDS07603.1 -> Mixed, incl. ABC transporter permease protein, BceB-type, and CAAX-box protein maturation
yxdM, YxdL_3, EDS08480.1, graS_1, GraR_1 -> Mixed, incl. ABC transporter permease protein, BceB-type, and MacB, ATP-binding domain
ktrB, ktrB_3, EDS05293.1, EDS05294.1, mtrA_1 -> Cation transport protein, and Membrane assembly
EDS07029.1, mobA_2, EDS07031.1, EDS07032.1, EDS07033.1, resE_7, tctD, walR_6, EDS07039.1, EDS07040.1, EDS07041.1 -> Mixed, incl. Exodeoxyribonuclease V complex, and Uncharacterised protein, DegV family COG1307
resE_7, tctD, walR_6, EDS07039.1, EDS07040.1, EDS07041.1 -> Mixed, incl. Uncharacterised protein, DegV family COG1307, and DNA-binding HTH domain, TetR-type
clpP-4, clpX, lon, ysxC, ytvI -> Serine protease, and Peptidase complex
EDS07029.1, mobA_2, EDS07031.1, EDS07032.1, EDS07033.1 -> Mixed, incl. MobA/MobL protein, and Sigma-70, region 4
EDS05317.1, EDS05318.1, phoR_3, phoB, phoU, pstB, pstA, pstC, PstS2, rlmK, EDS04859.1 -> Mixed, incl. Phosphate ion transport, and BCCT transporter family
phoU, pstB, pstA, pstC, PstS2 -> Phosphate ion transport
EDS08184.1, thiQ, cssS_2, SrrA_4, EDS08189.1 -> Mixed, incl. ABC-2 type transporter, and HAMP domain
EDS07002.1, EDS07003.1, EDS07004.1, EDS07005.1, EDS07018.1, EDS07019.1, EDS07020.1, EDS07021.1, EDS07022.1, ypdB, yknY_2, EDS07169.1, lolD_5, EDS07171.1, EDS06965.1, EDS06966.1, LolD_2, macB_1, EDS06577.1, macB_2, mdtA, yknY_1, ytrF, EDS06641.1, macB_3, EDS06643.1, EDS05984.1, regX3_4, resE_8, lolD_6, EDS05988.1, EDS05989.1, EDS05990.1, BceB_1, EDS06023.1, YxdL_1, lytR_2, EDS06027.1, kdpD_4, lolD_1, EDS04974.1, lolD_4, EDS05105.1, EDS05106.1, EDS05115.1, lolD_3, srrB_2, WalR_4, EDS05313.1, EDS05314.1 -> Mixed, incl. MacB, ATP-binding domain, and ABC3 transporter permease protein domain
EDS07002.1, EDS07003.1, EDS07004.1, EDS07005.1, EDS07018.1, EDS07019.1, EDS07020.1, EDS07021.1, EDS07022.1, ypdB, yknY_2, EDS06965.1, EDS06966.1, LolD_2, macB_1, EDS06577.1, macB_2, mdtA, yknY_1, ytrF, EDS06641.1, macB_3, EDS06643.1, EDS05984.1, regX3_4, resE_8, lolD_6, EDS05988.1, EDS05989.1, EDS05990.1, BceB_1, EDS06023.1, YxdL_1, lytR_2, EDS06027.1, kdpD_4, lolD_1, EDS04974.1, EDS05115.1, lolD_3, srrB_2, WalR_4, EDS05313.1, EDS05314.1 -> Mixed, incl. MacB, ATP-binding domain, and FtsX-like permease family
EDS07002.1, EDS07003.1, EDS07004.1, EDS07005.1, yknY_2, EDS06965.1, EDS06966.1, LolD_2, macB_1, EDS06577.1, macB_2, mdtA, yknY_1, ytrF, EDS06641.1, macB_3, EDS06643.1, EDS05984.1, regX3_4, resE_8, lolD_6, EDS05988.1, EDS05989.1, EDS05990.1, BceB_1, EDS06023.1, YxdL_1, lytR_2, EDS06027.1, kdpD_4, lolD_1, EDS04974.1, EDS05115.1, lolD_3, srrB_2, WalR_4, EDS05313.1, EDS05314.1 -> Mixed, incl. FtsX-like permease family, and MacB, ATP-binding domain
EDS07002.1, EDS07003.1, EDS07004.1, EDS07005.1, yknY_2, EDS06965.1, EDS06966.1, LolD_2, macB_1, EDS05984.1, regX3_4, resE_8, lolD_6, EDS05988.1, EDS05989.1, EDS05990.1, BceB_1, EDS06023.1, YxdL_1, lytR_2, EDS06027.1, kdpD_4, lolD_1, EDS04974.1, EDS05115.1, lolD_3, srrB_2, WalR_4, EDS05313.1, EDS05314.1 -> Mixed, incl. FtsX-like permease family, and MacB, ATP-binding domain
EDS07002.1, EDS07003.1, EDS07004.1, EDS07005.1, yknY_2, EDS06965.1, EDS06966.1, LolD_2, macB_1, EDS05984.1, regX3_4, resE_8, lolD_6, EDS05988.1, EDS05989.1, EDS05990.1, kdpD_4, lolD_1, EDS04974.1, EDS05115.1, lolD_3, srrB_2, WalR_4, EDS05313.1, EDS05314.1 -> FtsX-like permease family, and MacB, ATP-binding domain
EDS07002.1, EDS07003.1, EDS07004.1, EDS07005.1, yknY_2, EDS06965.1, EDS06966.1, LolD_2, macB_1, kdpD_4, lolD_1, EDS04974.1, EDS05115.1, lolD_3, srrB_2, WalR_4, EDS05313.1, EDS05314.1 -> MacB, ATP-binding domain, and FtsX-like permease family
EDS07002.1, EDS07003.1, EDS07004.1, EDS07005.1, yknY_2, EDS06965.1, EDS06966.1, EDS05115.1, lolD_3, srrB_2, WalR_4 -> Mixed, incl. MacB, ATP-binding domain, and FtsX-like permease family
EDS07002.1, EDS07003.1, EDS07004.1, EDS07005.1, yknY_2 -> Mixed, incl. ABC transporter, and Response to antibiotic
LolD_2, macB_1, kdpD_4, lolD_1, EDS04974.1 -> MacB-like periplasmic core domain, and ABC transporter, lipoprotein release, LolD-like
regX3_4, resE_8, lolD_6, EDS05988.1, EDS05989.1 -> Mixed, incl. MacB-like periplasmic core domain, and Lipoprotein
BceB_1, EDS06023.1, YxdL_1, lytR_2, EDS06027.1 -> Mixed, incl. Sensor histidine kinase NatK, C-terminal domain, and LytTr DNA-binding domain
EDS06577.1, macB_2, mdtA, yknY_1, ytrF, EDS06641.1, macB_3, EDS06643.1 -> Mixed, incl. MacB-like periplasmic core domain, and ABC transporter, lipoprotein release, LolD-like
EDS07018.1, EDS07019.1, EDS07020.1, EDS07021.1, EDS07022.1, ypdB -> Mixed, incl. Sensor histidine kinase NatK, C-terminal domain, and LytTr DNA-binding domain
EDS04957.1, LytB_1, EDS04959.1, sppA, EDS04963.1, EDS04965.1, regX3_2, resE_2, bceA_1, EDS04969.1, EDS04970.1, EDS04971.1, EDS04972.1 -> Mostly uncharacterized, incl. YoaP-like, and Stage II sporulation protein
alaS_2, EDS08693.1, EDS08694.1, drrA_2, zntR_1, nylB, hmrR, EDS08494.1, alaS, rpoZ, rpoD, rpoC, rpoB, greA, EDS07977.1, EDS08006.1, EDS07646.1, EDS07735.1, EDS07314.1, EDS07315.1, rpoA, EDS06380.1, rpoD-2, EDS06111.1, EDS05991.1, EDS06036.1, EDS05482.1, EDS05309.1 -> Mixed, incl. RNA polymerase, and MerR-type HTH domain
EDS04965.1, regX3_2, resE_2, bceA_1, EDS04969.1 -> Mixed, incl. MacB, ATP-binding domain, and FtsX-like permease family
EDS08693.1, EDS08694.1, drrA_2, zntR_1, nylB, hmrR, EDS08494.1, rpoZ, rpoD, rpoC, rpoB, greA, EDS07977.1, EDS07646.1, EDS07735.1, rpoA, EDS06380.1, rpoD-2, EDS06111.1, EDS05991.1, EDS06036.1, EDS05309.1 -> Mixed, incl. RNA polymerase, and MerR-type HTH domain
EDS04957.1, LytB_1, EDS04959.1, sppA, EDS04963.1 -> Mixed, incl. Stage II sporulation protein, and Rhamnose metabolic process
EDS08494.1, rpoZ, rpoC, rpoB, greA, EDS07977.1, EDS07646.1, EDS07735.1, rpoA, EDS06380.1, rpoD-2, EDS06111.1, EDS05991.1, EDS06036.1 -> Mixed, incl. RNA polymerase, and DEAD-like helicases superfamily
EDS07501.1, EDS07503.1, kdpA, kdpB, kdpC, kdpD_5, kdpE_4, aprX, EDS07510.1, lepB-2, lepB-3, rnhB, EDS07521.1, yfiH, mscS, kdpD_1, kdpE_1 -> Mixed, incl. P-type potassium transmembrane transporter activity, and Peptidase S26A, signal peptidase I, lysine active site
EDS07503.1, kdpA, kdpB, kdpC, kdpD_5, kdpE_4, aprX, EDS07510.1, kdpD_1, kdpE_1 -> Mixed, incl. P-type potassium transmembrane transporter activity, and Domain of unknown function (DUF4118)
kdpA, kdpB, kdpC, kdpD_5, kdpE_4 -> P-type potassium transmembrane transporter activity, and GAF-like domain superfamily
lepB-2, lepB-3, rnhB, EDS07521.1, yfiH, mscS -> Mixed, incl. Peptidase S26A, signal peptidase I, lysine active site, and Regulation of response to stress
rpoZ, rpoC, rpoB, EDS07735.1, rpoA, EDS06380.1 -> RNA polymerase, and Helicase/UvrB, N-terminal
